MapMan bin: Chromatin organisation > post-translational histone modification > histone acetylation > NuA4 histone acetyltransferase complex > TINTIN module > methylation reader component MRG
Species: Aquilegia oxysepala
Database: MapMan bin assignment (PLAZA 5.0)
Identifier: 12.3.1.1.3.2
Parent bin: Chromatin organisation > post-translational histone modification > histone acetylation > NuA4 histone acetyltransferase complex > TINTIN module

Genes assigned to this bin (1):
- Aqoxy5G01141
